Organism: Actinomadura meyerae. Proteins placed by automatic annotation (unreviewed entries).

Sub-pathway: L-glutamate from L-proline
Step 1 of 2: proline dehydrogenase (EC 1.5.5.2). Genes: SAMN05443665_101057 (A0A239HNJ1), SAMN05443665_103216 (A0A239MTY6)
  L-proline + a quinone = (S)-1-pyrroline-5-carboxylate + a quinol + H(+) [RHEA:23784]
Step 2 of 2: L-glutamate gamma-semialdehyde dehydrogenase (EC 1.2.1.88). Genes: SAMN05443665_101058 (A0A239HNS4), SAMN05443665_1011128 (A0A239I851)
  L-glutamate 5-semialdehyde + NAD(+) + H2O = L-glutamate + NADH + 2 H(+) [RHEA:30235]

Pathway: L-proline degradation into L-glutamate (amino-acid degradation) in Actinomadura meyerae.
